Molybdopterin biosynthesis in Leeuwenhoekiella polynyae

Class: Cofactor biosynthesis. Proteins placed by automatic annotation (unreviewed entries).

Member: molybdopterin molybdotransferase (EC 2.10.1.1). Genes: DSM02_1863 (A0A4Q0P6J3)
  adenylyl-molybdopterin + molybdate = Mo-molybdopterin + AMP + H(+) [RHEA:35047]
Member: GTP 3',8-cyclase (EC 4.1.99.22). Genes: DSM02_1856 (A0A4Q0P6H7)
  GTP + AH2 + S-adenosyl-L-methionine = (8S)-3',8-cyclo-7,8-dihydroguanosine 5'-triphosphate + 5'-deoxyadenosine + L-methionine + A + H(+) [RHEA:49576]
Other members. Genes: DSM02_1857 (A0A4Q0P7K8)
